# Carbon fixation pathways in prokaryotes - Paracoccus homiensis
KEGG pathway phoi00720
Organism: Paracoccus homiensis (Prokaryotes > Bacteria > Alphaproteobacteria > Paracoccus)
Projected from a reference pathway through KEGG orthologs, so not all of it need apply to this organism.
Only part of this genome's gene assignments is listed here.
Class: Metabolism > Energy metabolism

[Reactions]
Acetyl-CoA => Malonyl-CoA. ATP + Acetyl-CoA + HCO3- <=> ADP + Orthophosphate + Malonyl-CoA (R00742, EC 6.4.1.2). Catalysed by acetyl-CoA carboxylase, biotin carboxylase subunit: accC (ACLISE_05100); acetyl-CoA carboxylase carboxyl transferase subunit beta: accD (ACLISE_11355); acetyl-CoA carboxylase biotin carboxyl carrier protein: accB (ACLISE_05105).
(R)-Methylmalonyl-CoA <=> Succinyl-CoA (R00833, EC 5.4.99.2). Catalysed by methylmalonyl-CoA mutase: scpA (ACLISE_05535).
Succinate <=> Fumarate. Quinone + Succinate <=> Hydroquinone + Fumarate (R02164, EC 1.3.5.1). Catalysed by succinate dehydrogenase flavoprotein subunit: sdhA (ACLISE_07310); succinate dehydrogenase iron-sulfur subunit: ACLISE_07290.
Fumarate <=> (S)-Malate. (S)-Malate <=> Fumarate + H2O (R01082, EC 4.2.1.2). Catalysed by fumarate hydratase, class II: fumC (ACLISE_08485).
Oxaloacetate => (S)-Malate. (S)-Malate + NAD+ <=> Oxaloacetate + NADH + H+ (R00342, EC 1.1.1.37). Catalysed by malate dehydrogenase: mdh (ACLISE_07350).
Succinate => Succinyl-CoA. ATP + Succinate + CoA <=> ADP + Orthophosphate + Succinyl-CoA (R00405, EC 6.2.1.5). Catalysed by succinyl-CoA synthetase alpha subunit: sucD (ACLISE_07365); succinyl-CoA synthetase beta subunit: sucC (ACLISE_07360).
2-Oxoglutarate => Isocitrate. Isocitrate + NADP+ <=> 2-Oxoglutarate + CO2 + NADPH + H+ (R00267, EC 1.1.1.42). Catalysed by isocitrate dehydrogenase: ACLISE_02270.
Isocitrate => cis-Aconitate. Isocitrate <=> cis-Aconitate + H2O (R01900, EC 4.2.1.3). Catalysed by aconitate hydratase A / 2-methylisocitrate dehydratase: acnA (ACLISE_04110), acnA (ACLISE_14570).
cis-Aconitate => Citrate. Citrate <=> cis-Aconitate + H2O (R01325, EC 4.2.1.3). Catalysed by aconitate hydratase A / 2-methylisocitrate dehydratase: acnA.
10-Formyltetrahydrofolate => 5,10-Methenyltetrahydrofolate. 5,10-Methenyltetrahydrofolate + H2O <=> 10-Formyltetrahydrofolate + H+ (R01655, EC 3.5.4.9). Catalysed by methylenetetrahydrofolate dehydrogenase (NADP+) / methenyltetrahydrofolate cyclohydrolase: folD (ACLISE_01625), folD (ACLISE_14320).
5,10-Methenyltetrahydrofolate => 5,10-Methylenetetrahydrofolate. 5,10-Methylenetetrahydrofolate + NADP+ <=> 5,10-Methenyltetrahydrofolate + NADPH (R01220, EC 1.5.1.5). Catalysed by methylenetetrahydrofolate dehydrogenase (NADP+) / methenyltetrahydrofolate cyclohydrolase: folD.
5,10-Methylenetetrahydrofolate => 5-Methyltetrahydrofolate. 5-Methyltetrahydrofolate + NAD+ <=> 5,10-Methylenetetrahydrofolate + NADH + H+ (R07168, EC 1.5.1.54). Catalysed by methylenetetrahydrofolate reductase (NADH): metF (ACLISE_01030).
